# Aminobenzoate degradation - Pasteurella canis
KEGG pathway pcai00627
Organism: Pasteurella canis (Prokaryotes > Bacteria > other Gammaproteobacteria > Pasteurella)
The steps and any description are KEGG's general ones. This genome's genes are matched to them by orthology.
Class: Metabolism > Xenobiotics biodegradation and metabolism

Reactions
* Benzoyl phosphate => Benzoate. Benzoyl phosphate + H2O <=> Benzoate + Orthophosphate (R01421, EC 3.6.1.7). Catalysed by acylphosphatase: K7G93_000389.
* Phenol => 4-Hydroxybenzoate. 4-Hydroxybenzoate <=> Phenol + CO2 (R01238, EC 4.1.1.61). Catalysed by flavin prenyltransferase: K7G93_000802.
